Organism: Sporisorium scitamineum. Proteins placed by automatic annotation (unreviewed entries).

Sub-pathway: UDP-alpha-D-glucuronate from UDP-alpha-D-glucose
Step 1 of 1: UDP-glucose 6-dehydrogenase (EC 1.1.1.22). Genes: SSCI48830.1 (A0A0F7RUU8)
  UDP-alpha-D-glucose + 2 NAD(+) + H2O = UDP-alpha-D-glucuronate + 2 NADH + 3 H(+) [RHEA:23596]

Pathway: UDP-alpha-D-glucuronate biosynthesis (nucleotide-sugar biosynthesis) in Sporisorium scitamineum.
